# Carbohydrate metabolism > oligosaccharide metabolism > stachyose synthase

Organism: Brachypodium distachyon
Source: MapMan bin assignment (PLAZA 5.0)

Genes assigned to this bin (1):
- LOC100830787 (probable galactinol--sucrose galactosyltransferase 4)

Identifier: 3.4.3
Parent bin: Carbohydrate metabolism > oligosaccharide metabolism
